MapMan bin: Carbohydrate metabolism > nucleotide sugar biosynthesis > UDP-N-acetylglucosamine biosynthesis
Species: Chara braunii
Database: MapMan bin assignment (PLAZA 5.0)
Identifier: 3.13.9
Parent bin: Carbohydrate metabolism > nucleotide sugar biosynthesis
Child terms with annotated genes: Carbohydrate metabolism > nucleotide sugar biosynthesis > UDP-N-acetylglucosamine biosynthesis > de novo biosynthesis (3); Carbohydrate metabolism > nucleotide sugar biosynthesis > UDP-N-acetylglucosamine biosynthesis > salvage biosynthesis (1)

Carbohydrate metabolism > nucleotide sugar biosynthesis > UDP-N-acetylglucosamine biosynthesis > de novo biosynthesis (3):
CBR_g36832, CBR_g37710, CBR_g45707

Carbohydrate metabolism > nucleotide sugar biosynthesis > UDP-N-acetylglucosamine biosynthesis > salvage biosynthesis (1):
CBR_g20100
